Beta-alanine metabolism in Gemmiger formicilis ERR2221191
Subsystem of AGORA2 Gemmiger formicilis ERR2221191, a genome-scale metabolic model of Gemmiger formicilis ERR2221191, version 2.01. It holds 3 reactions and 1 gene.
Reactions are grouped by the subsystem they have in other AGORA2 strains.

1. Aminobutyraldehyde Dehydrogenase, EC 1.2.1.-, 1.2.1.19, 1.2.1.3
   4-Aminobutanal + H2O + NAD+ → 4-Aminobutanoate + 2 H+ + NADH  (cytoplasm)
   Genes: ERR2221191.contigs.RAST.CDS.1192

2. 4-Aminobutyraldehyde:nad[c]+ oxidoreductase, EC 1.2.1.3
   4-Aminobutanal + H2O + NADP+ ⇌ 4-Aminobutanoate + 2 H+ + NADPH  (cytoplasm)
   Genes: ERR2221191.contigs.RAST.CDS.1192

3. Beta-Aminopropion Aldehyde:NAD+ Oxidoreductase
   beta-Aminopropion aldehyde + H2O + NAD+ → beta-alanine + 2 H+ + NADH  (cytoplasm)
   Genes: ERR2221191.contigs.RAST.CDS.1192